EMBL GEMs Sulfurimonas gotlandica GD1: Valine, leucine, and isoleucine metabolism
Organism: Sulfurimonas gotlandica GD1
15 reactions and 11 genes.
The model file names no subsystems; reactions are grouped by the subsystem or pathway that their identifiers have in BiGG, VMH, KEGG or MetaCyc, so a group may be only a fragment of its pathway.

1. Acetolactate synthase (ACLS), EC 2.2.1.6
   H+ + 2 Pyruvate => (S)-2-Acetolactate + CO2  (cytosol)
   Genes: (WP_008337239.1 and WP_008337422.1) or (WP_008337422.1 and WP_008339655.1)

2. Ketol-acid reductoisomerase (2,3-dihydroxy-3-methylbutanoate) (KARA1), EC 1.1.1.86
   (R)-2,3-Dihydroxy-3-methylbutanoate + NADP+ <=> (S)-2-Acetolactate + H+ + NADPH  (cytosol)
   Genes: WP_008336102.1

3. Dihydroxy-acid dehydratase (2,3-dihydroxy-3-methylbutanoate) (DHAD1), EC 4.2.1.9
   (R)-2,3-Dihydroxy-3-methylbutanoate => 3-Methyl-2-oxobutanoate + H2O  (cytosol)
   Genes: WP_008336520.1

4. 2-isopropylmalate synthase (IPPS), EC 2.3.3.13
   3-Methyl-2-oxobutanoate + Acetyl-CoA + H2O => 3-Carboxy-3-hydroxy-4-methylpentanoate + CoA + H+  (cytosol)
   Genes: WP_008336123.1

5. 2-isopropylmalate hydratase (IPPMIb), EC 4.2.1.33
   2-Isopropylmaleate + H2O <=> 3-Carboxy-3-hydroxy-4-methylpentanoate  (cytosol)
   Genes: WP_008335555.1 and WP_008337354.1

6. Valine transaminase (VALTA), EC 2.6.1.6
   2-Oxoglutarate + L-Valine <=> 3-Methyl-2-oxobutanoate + L-Glutamate  (cytosol)
   Genes: WP_008335634.1

7. Isoleucine transaminase (ILETA), EC 2.6.1.42
   2-Oxoglutarate + L-Isoleucine <=> (S)-3-Methyl-2-oxopentanoate + L-Glutamate  (cytosol)
   Genes: WP_008335634.1

8. Leucine transaminase (irreversible) (LEUTAi), EC 2.6.1.67
   4-Methyl-2-oxopentanoate + L-Glutamate => 2-Oxoglutarate + L-Leucine  (cytosol)
   Genes: WP_008335634.1

9. 3-isopropylmalate dehydrogenase (IPMD), EC 1.1.1.85
   3-Carboxy-2-hydroxy-4-methylpentanoate + NAD+ => 3-Carboxy-4-methyl-2-oxopentanoate + H+ + NADH  (cytosol)
   Genes: WP_008337188.1

10. 2-Oxo-4-methyl-3-carboxypentanoate decarboxylation (OMCDC), EC 1.1.1.85
   3-Carboxy-4-methyl-2-oxopentanoate + H+ => 4-Methyl-2-oxopentanoate + CO2  (cytosol)
   Genes: none (spontaneous)

11. 3-isopropylmalate dehydratase (IPPMIa), EC 4.2.1.33
   3-Carboxy-2-hydroxy-4-methylpentanoate <=> 2-Isopropylmaleate + H2O  (cytosol)
   Genes: WP_008335555.1 and WP_008337354.1

12. L-threonine deaminase (THRD_L), EC 4.3.1.19
   L-Threonine => 2-Oxobutanoate + Ammonium  (cytosol)
   Genes: WP_008337342.1

13. 2-aceto-2-hydroxybutanoate synthase (ACHBS), EC 2.2.1.6
   2-Oxobutanoate + H+ + Pyruvate => (S)-2-Aceto-2-hydroxybutanoate + CO2  (cytosol)
   Genes: (WP_008337239.1 and WP_008337422.1) or (WP_008337422.1 and WP_008339655.1)

14. Ketol-acid reductoisomerase (2-Acetolactate) (KARA2), EC 1.1.1.86
   (S)-2-Aceto-2-hydroxybutanoate + H+ + NADPH <=> (R)-2,3-Dihydroxy-3-methylpentanoate + NADP+  (cytosol)
   Genes: WP_008336102.1

15. Dihydroxy-acid dehydratase (2,3-dihydroxy-3-methylpentanoate) (DHAD2), EC 4.2.1.9
   (R)-2,3-Dihydroxy-3-methylpentanoate => (S)-3-Methyl-2-oxopentanoate + H2O  (cytosol)
   Genes: WP_008336520.1